Succinyl-CoA degradation in Heliocybe sulcata

Class: Ketone metabolism. Proteins placed by automatic annotation (unreviewed entries).

Sub-pathway: acetoacetyl-CoA from succinyl-CoA
Step 1 of 1: 3-oxoacid CoA-transferase (EC 2.8.3.5). Genes: OE88DRAFT_1653856 (A0A5C3NCV8), OE88DRAFT_1623236 (A0A5C3NNF7)
  a 3-oxo acid + succinyl-CoA = a 3-oxoacyl-CoA + succinate [RHEA:24564]
